Photosystem I in Heliomicrobium modesticaldum Ice1 ATCC 51547

Genome GCF_000019165.1 (Clostridia); 2 of 17 orthologous groups present.

- PsaA, Photosystem I reaction center subunit A1, PsaA (COG5701): HM1_RS05815 (WP_012282380.1, 608 aa)
- Ycf3, Photosystem I assembly protein Ycf3, contains TPR repeats (COG5713): HM1_RS12795 (WP_012283827.1, 837 aa)
Not found in this genome: PsaB (COG5702), PsaC (COG5703), PsaD (COG5704), PsaE (COG5705), PsaF (COG5706), PsaI (COG5707), PsaJ (COG5708), PsaK (COG5709), PsaL (COG5710), PsaM (COG5711), Ycf4 (COG5712), Ycf37 (COG5714), Ycf33 (COG5715), LHCA5 (COG5743), PsaX (COG5745)
